Glutathione biosynthesis in Jannaschia aquimarina

Class: Sulfur metabolism. Proteins placed by automatic annotation (unreviewed entries).

Sub-pathway: glutathione from L-cysteine and L-glutamate
Step 2 of 2: glutathione synthase (EC 6.3.2.3). Genes: gshB (jaqu_36930, A0A0D1EFD1)
  gamma-L-glutamyl-L-cysteine + glycine + ATP = glutathione + ADP + phosphate + H(+) [RHEA:13557]
